9646 (GEMsforTrophicLevels): Pyrimidine metabolism
Organism: Ailuropoda melanoleuca
76 reactions and 71 genes.

1. HMR_4030, EC 2.7.4.6
   ADP + CTP <-> ATP + CDP  (mitochondria)
   Genes: NME6 or ENSAMEG00000008022 or NME7 or NME5 or ENSAMEG00000024318 or ENSAMEG00000027305 or ENSAMEG00000030063
   Evidence: PMID 132087

2. HMR_4670, EC 2.7.4.6
   ADP + dCTP <-> ATP + dCDP  (cytosol)
   Genes: NME6 or ENSAMEG00000008022 or NME7 or NME5 or ENSAMEG00000024318 or ENSAMEG00000027305 or ENSAMEG00000030063
   Evidence: PMID 11768308, 2546816, 2832402

3. HMR_4512, EC 2.7.4.14
   ADP + dCDP <-> ATP + dCMP  (cytosol)
   Genes: CMPK1
   Evidence: PMID 10462544, 11912132

4. HMR_4510, EC 3.1.3.5
   dCMP + H2O -> deoxycytidine + Pi  (cytosol)
   Genes: NT5M or ENSAMEG00000002686 or NT5C3B or NT5C3A or RBAK or NT5C or ACP3 or NT5C1A or NT5E or NT5C2
   Evidence: PMID 11690631, 17405878, 6284244, 7999131

5. HMR_4513, EC 2.7.1.74
   ATP + deoxycytidine -> ADP + dCMP + H+  (cytosol)
   Genes: DCK
   Evidence: PMID 12036920, 1657002, 213049, 8399394, 9342341, 9593124

6. HMR_4514, EC 3.5.4.14
   deoxycytidine + H2O -> deoxyuridine + NH3  (cytosol)
   Genes: AICDA or CDA

7. HMR_6623, EC 2.7.1.21
   deoxyuridine + dGTP -> dGDP + dUMP + H+  (cytosol)
   Genes: TK1
   Evidence: PMID 11812127

8. HMR_4642, EC 3.1.3.-
   dUMP + H2O -> deoxyuridine + Pi  (cytosol)
   Genes: NT5M or NT5C

9. HMR_4644, EC 2.1.1.45
   5,10-methylene-THF + dUMP <-> dihydrofolate + dTMP  (cytosol)
   Genes: TYMS
   Evidence: PMID 15375535, 15992031, 34155, 3567221, 8621617

10. HMR_4056, EC 3.1.3.5, 3.1.3.35
   dTMP + H2O -> Pi + thymidine  (cytosol)
   Genes: NT5M or ENSAMEG00000002686 or NT5C3B or NT5C3A or RBAK or NT5C or ACP3 or NT5C1A or NT5E or NT5C2
   Evidence: PMID 14235544, 15262124, 15990964

11. HMR_4485, EC 2.4.2.1, 2.4.2.4
   2-deoxy-D-ribose-1-phosphate + thymine <-> Pi + thymidine  (cytosol)
   Genes: PNP
   Evidence: PMID 15262124, 15990964

12. HMR_4637, EC 2.7.4.12, 2.7.4.9
   ADP + dTDP <-> ATP + dTMP  (cytosol)
   Genes: DTYMK
   Evidence: PMID 8845311

13. HMR_4675, EC 2.7.4.6
   ATP + dUDP -> ADP + dUTP  (mitochondria)
   Genes: NME6 or ENSAMEG00000008022 or NME7 or NME5 or ENSAMEG00000024318 or ENSAMEG00000027305 or ENSAMEG00000030063
   Evidence: PMID 132087

14. HMR_4643, EC 3.6.1.23, 3.6.1.19
   dUTP + H2O -> dUMP + H+ + PPi  (mitochondria)
   Genes: DUT or ITPA
   Evidence: PMID 8631816

15. HMR_6621, EC 1.17.4.1
   dUTP + H2O + oxidized thioredoxin <-> thioredoxin + UTP  (mitochondria)
   Genes: (RRM1 and TXN2 and RRM2 and RRM2B) or ((ENSAMEG00000024346 or TXN) and RRM1 and RRM2 and RRM2B)
   Evidence: PMID 6997299, 8483833

16. Ribonucleoside-Diphosphate Reductase (RE0456M), EC 1.17.4.1
   thioredoxin + UTP <-> dUTP + H2O + oxidized thioredoxin  (mitochondria)
   Evidence: PMID 6997299, 8483833

17. HMR_6615, EC 2.7.4.6
   dADP + dTTP <-> dATP + dTDP  (mitochondria)
   Genes: NME6 or ENSAMEG00000008022 or NME7 or NME5 or ENSAMEG00000024318 or ENSAMEG00000027305 or ENSAMEG00000030063
   Evidence: PMID 3026468

18. HMR_6612, EC 2.7.4.9
   dADP + dTDP <-> dATP + dTMP  (mitochondria)
   Genes: DTYMK
   Evidence: PMID 8024690

19. HMR_4484, EC 3.1.3.5, 3.1.3.35
   dTMP + H2O -> Pi + thymidine  (mitochondria)
   Genes: NT5M or ENSAMEG00000002686 or NT5C3B or NT5C3A or RBAK or NT5C or ACP3 or NT5C1A or NT5E or NT5C2
   Evidence: PMID 14235544, 15262124, 15990964

20. DTMP Kinase in Mitochondria (DTMPKm), EC 2.7.4.12, 2.7.4.13, 2.7.4.9
   ATP + dTMP -> ADP + dTDP  (mitochondria)
   Genes: DTYMK
   Evidence: PMID 17403938

21. HMR_6616, EC 2.7.4.6
   dADP + dTTP <-> dATP + dTDP  (nucleus)
   Genes: NME6 or ENSAMEG00000008022 or NME7 or NME5 or ENSAMEG00000024318 or ENSAMEG00000027305 or ENSAMEG00000030063
   Evidence: PMID 3026468

22. HMR_6613, EC 2.7.4.9
   dADP + dTDP <-> dATP + dTMP  (nucleus)
   Genes: DTYMK
   Evidence: PMID 8024690

23. HMR_3793, EC 2.6.1.40
   2-methyl-3-oxopropanoate + alanine <-> D-3-amino-isobutanoate + pyruvate  (mitochondria)
   Genes: AGXT2
   Evidence: PMID 5773299

24. HMR_3931, EC 1.8.1.9
   H+ + NADPH + oxidized thioredoxin -> NADP+ + thioredoxin  (cytosol)
   Genes: TXNRD3 or TXNRD1
   Evidence: PMID 10462449, 11060283, 15110392

25. HMR_4008, EC 2.7.4.14, 2.7.4.4
   ADP + UDP <-> ATP + UMP  (cytosol)
   Genes: CMPK1
   Evidence: PMID 10462544, 11912132, 132087, 7581800, 8867780

26. HMR_3970, EC 3.1.3.5
   H2O + UMP -> Pi + uridine  (cytosol)
   Genes: NT5M or ENSAMEG00000002686 or NT5C3B or NT5C3A or NT5C or NT5C1A or NT5E or NT5C2

27. HMR_3969, EC 2.7.1.48
   ITP + uridine -> H+ + IDP + UMP  (cytosol)
   Genes: UCK2 or UCK1

28. HMR_4579, EC 2.4.2.3
   Pi + uridine <-> ribose-1-phosphate + uracil  (cytosol)
   Genes: UPP1 or ENSAMEG00000031187
   Evidence: PMID 8339277

29. HMR_4343, EC 2.4.2.9
   PRPP + uracil -> PPi + UMP  (cytosol)
   Genes: UPRT

30. HMR_4345, EC 1.3.1.2
   5,6-Dihydrouracil + NADP+ <-> H+ + NADPH + uracil  (cytosol)
   Genes: DPYD
   Evidence: PMID 15450176, 8429016

31. HMR_7744, EC 4.2.1.70
   H2O + pseudouridine-5-phosphate <-> ribose-5-phosphate + uracil  (cytosol)
   Genes: RPUSD4 or ENSAMEG00000031428

32. HMR_5299, EC 2.7.1.48
   ATP + uridine -> ADP + H+ + UMP  (cytosol)
   Genes: UCKL1 or UCK2 or UCK1
   Evidence: PMID 11306702, 9923963

33. HMR_5352, EC 2.7.1.48
   dUTP + uridine -> dUDP + H+ + UMP  (cytosol)
   Genes: UCKL1 or UCK2 or UCK1
   Evidence: PMID 11306702, 11494055, 64250, 9923963

34. HMR_4673, EC 2.7.4.6
   ADP + dUTP <-> ATP + dUDP  (cytosol)
   Genes: NME6 or ENSAMEG00000008022 or NME7 or NME5 or ENSAMEG00000024318 or ENSAMEG00000027305 or ENSAMEG00000030063
   Evidence: PMID 132087

35. HMR_4034, EC 6.3.5.5
   2 ATP + glutamine + H2O + HCO3- -> 2 ADP + carbamoyl-phosphate + glutamate + 2 H+ + Pi  (cytosol)
   Genes: CAD
   Evidence: PMID 2472341, 29209, 8089153

36. HMR_4050, EC 2.1.3.2
   H+ + N-carbamoyl-L-aspartate + Pi <-> aspartate + carbamoyl-phosphate  (cytosol)
   Genes: CAD
   Evidence: PMID 13319326, 29209

37. HMR_4059, EC 3.6.1.5, 3.6.1.6
   H2O + UDP -> H+ + Pi + UMP  (endoplasmic reticulum)
   Genes: ENTPD3 or ENTPD4 or ENTPD1 or ENSAMEG00000003561 or ENTPD2 or ENTPD8 or ENTPD5
   Evidence: PMID 10858452

38. HMR_4060, EC 3.6.1.5, 3.6.1.6
   H2O + UDP -> H+ + Pi + UMP  (extracellular)
   Genes: ENTPD3 or ENTPD4 or ENTPD1 or ENSAMEG00000003561 or ENTPD2 or ENTPD8 or ENTPD5
   Evidence: PMID 10858452

39. HMR_4127, EC 3.6.1.8, 3.6.1.9, 3.6.1.45
   H2O + UDP-glucose -> glucose-1-phosphate + 2 H+ + UMP  (cytosol)
   Genes: NUDT14 or ENPP3 or ENPP1
   Evidence: PMID 11579996, 11946484, 12429023, 12846830, 1315502, 2822037, 2848456, 3001038, 4403504, 7532398, 7860751, 8001561

40. HMR_4177, EC 3.1.3.5
   CMP + H2O -> cytidine + Pi  (cytosol)
   Genes: NT5M or ENSAMEG00000002686 or NT5C3B or NT5C3A or RBAK or NT5C or ACP3 or NT5C1A or NT5E or NT5C2
   Evidence: PMID 7479738

41. HMR_4182, EC 2.7.1.-
   cytidine + GTP -> CMP + GDP + H+  (cytosol)
   Genes: FGGY or FN3K or FAM20B or FN3KRP

42. HMR_4580, EC 3.5.4.5
   cytidine + H2O -> NH3 + uridine  (cytosol)
   Genes: APOBEC4 or AICDA or CDA
   Evidence: PMID 17066440, 17560270, 17640070, 17672864, 18306229

43. HMR_4676, EC 2.7.1.48
   cytidine + dUTP -> CMP + dUDP + H+  (cytosol)
   Genes: UCKL1 or UCK2 or UCK1
   Evidence: PMID 11306702, 9923963

44. HMR_4179, EC 3.1.3.5
   CMP + H2O -> cytidine + Pi  (extracellular)
   Genes: NT5M or ENSAMEG00000002686 or NT5C3B or NT5C3A or RBAK or NT5C or ACP3 or NT5C1A or NT5E or NT5C2
   Evidence: PMID 7479738

45. HMR_4192, EC 3.6.1.5
   CTP + H2O -> CDP + H+ + Pi  (extracellular)
   Genes: ENTPD3 or ENTPD1 or ENTPD8
   Evidence: PMID 15652174, 16752921, 17095758

46. HMR_4183, EC 3.6.1.5
   CDP + H2O -> CMP + H+ + Pi  (extracellular)
   Genes: ENTPD3 or ENTPD1 or ENTPD8
   Evidence: PMID 15652174, 16752921, 17095758

47. HMR_4210, EC 2.7.1.40
   H+ + PEP + UDP -> pyruvate + UTP  (cytosol)
   Genes: PKLR or ENSAMEG00000006015
   Evidence: PMID 1009117, 7154942

48. HMR_6627, EC 2.7.1.40
   dTDP + H+ + PEP <-> dTTP + pyruvate  (cytosol)
   Genes: PKLR or ENSAMEG00000006015
   Evidence: PMID 8967971, 10585400

49. HMR_6614, EC 2.7.4.6
   dADP + dTTP <-> dATP + dTDP  (cytosol)
   Genes: NME6 or ENSAMEG00000008022 or NME7 or NME5 or ENSAMEG00000024318 or ENSAMEG00000027305 or ENSAMEG00000030063
   Evidence: PMID 3026468

50. HMR_4635, EC 2.7.4.6
   ADP + dTTP <-> ATP + dTDP  (cytosol)
   Genes: NME6 or ENSAMEG00000008022 or NME7 or NME5 or ENSAMEG00000024318 or ENSAMEG00000027305 or ENSAMEG00000030063
   Evidence: PMID 132087

51. HMR_4006, EC 2.7.4.6
   ADP + UTP <-> ATP + UDP  (cytosol)
   Genes: NME6 or ENSAMEG00000008022 or NME7 or NME5 or ENSAMEG00000024318 or ENSAMEG00000027305 or ENSAMEG00000030063
   Evidence: PMID 132087

52. HMR_4032, EC 6.3.4.2
   ATP + NH3 + UTP -> ADP + CTP + H+ + Pi  (cytosol)
   Genes: CTPS2 or CTPS1
   Evidence: PMID 10064135, 7695960, 8365402, 932036

53. HMR_4028, EC 2.7.4.6
   ADP + CTP <-> ATP + CDP  (cytosol)
   Genes: NME6 or ENSAMEG00000008022 or NME7 or NME5 or ENSAMEG00000024318 or ENSAMEG00000027305 or ENSAMEG00000030063
   Evidence: PMID 132087

54. HMR_4194, EC 6.3.4.2
   ATP + glutamine + H2O + UTP -> ADP + CTP + glutamate + 2 H+ + Pi  (cytosol)
   Genes: CTPS2 or CTPS1
   Evidence: PMID 16820675, 932036

55. HMR_4211, EC 3.6.1.19
   H2O + UTP -> H+ + PPi + UMP  (extracellular)
   Genes: ITPA
   Evidence: PMID 15652174, 16752921, 17095758

56. HMR_4346, EC 3.5.2.2
   5,6-Dihydrouracil + H2O -> 3-ureidopropionate + H+  (cytosol)
   Genes: DPYSL2 or DPYSL3 or DPYS
   Evidence: PMID 2827580

57. HMR_4470, EC 1.3.1.2
   H+ + NADH + thymine -> dihydrothymine + NAD+  (cytosol)
   Genes: DPYD
   Evidence: PMID 1260500, 8615641

58. HMR_4736, EC 3.5.2.2
   dihydrothymine + H2O -> 3-ureidoisobutyrate + H+  (cytosol)
   Genes: DPYS
   Evidence: PMID 17065093

59. HMR_4819, EC 3.5.1.6
   3-ureidoisobutyrate + H+ + H2O -> CO2 + D-3-amino-isobutanoate + NH3  (cytosol)
   Genes: UPB1
   Evidence: PMID 10542323, 3678231

60. Beta-Ureidopropionase (D-3-Amino-Isobutanoate Forming) (BUP2), EC 3.5.1.6
   3-ureidoisobutyrate + 2 H+ + H2O -> CO2 + D-3-amino-isobutanoate + NH4+  (cytosol)
   Genes: UPB1
   Evidence: PMID 11508704, 5773299

61. HMR_4471, EC 1.3.1.2
   H+ + NADH + thymine -> dihydrothymine + NAD+  (mitochondria)
   Genes: DPYD
   Evidence: PMID 1260500, 8615641

62. HMR_4472, EC 1.3.1.2
   H+ + NADPH + thymine -> dihydrothymine + NADP+  (cytosol)
   Genes: DPYD
   Evidence: PMID 15450176

63. HMR_4608, EC 3.5.2.3
   (S)-dihydroorotate + H2O <-> H+ + N-carbamoyl-L-aspartate  (cytosol)
   Genes: CAD
   Evidence: PMID 2903106, 4831620

64. HMR_4575, EC 1.3.5.2, 1.3.1.14
   (S)-dihydroorotate [cytosol] + ubiquinone [mitochondria] <-> orotate [cytosol] + ubiquinol [mitochondria]
   Genes: ENSAMEG00000002287
   Evidence: PMID 184741, 199900, 216313, 2540819, 3733756, 6186531, 7196415, 8925840, 9179295

65. HMR_4672, EC 3.5.4.13
   dCTP + H2O -> dUTP + NH3  (cytosol)

66. DUTP Diphosphatase (DUTPDP), EC 3.6.1.-, 3.6.1.23, 3.6.1.9
   dUTP + H2O -> dUMP + H+ + PPi  (cytosol)

67. HMR_5415, EC 1.17.4.1
   dADP + H2O + mitooxidized thioredoxin -> ADP + mitothioredoxin  (mitochondria)
   Genes: (RRM1 and TXN2 and RRM2 and RRM2B) or ((ENSAMEG00000024346 or TXN) and RRM1 and RRM2 and RRM2B)
   Evidence: PMID 5553404, 5671058

68. HMR_5417, EC 1.8.1.9
   H+ + mitooxidized thioredoxin + NADPH -> mitothioredoxin + NADP+  (mitochondria)
   Genes: TXNRD3 or TXNRD1
   Evidence: PMID 5553404, 5671058

69. HMR_6622, EC 1.17.4.1
   thioredoxin + UTP -> dUTP + H2O + oxidized thioredoxin  (nucleus)
   Genes: (RRM1 and TXN2 and RRM2 and RRM2B) or ((ENSAMEG00000024346 or TXN) and RRM1 and RRM2 and RRM2B)
   Evidence: PMID 6997299, 8483833

70. HMR_6624, EC 2.7.1.21
   deoxyuridine + dGTP -> dGDP + dUMP + H+  (mitochondria)
   Genes: TK2
   Evidence: PMID 11812127

71. HMR_5416, EC 1.17.4.1
   dGDP + H2O + mitooxidized thioredoxin -> GDP + mitothioredoxin  (mitochondria)
   Genes: (RRM1 and TXN2 and RRM2 and RRM2B) or ((ENSAMEG00000024346 or TXN) and RRM1 and RRM2 and RRM2B)
   Evidence: PMID 5553404, 5671058

72. HMR_8072
   2-deoxy-D-ribose-1-phosphate + H2O -> deoxyribose + Pi  (cytosol)

73. HMR_8637
   cytosine + H2O -> NH3 + uracil  (cytosol)

74. 2-Deoxyguanosine 5-Triphosphate Pyrophosphohydrolase (r0410), EC 3.6.1.19
   H2O + dGTP <-> H+ + PPi + dGMP  (extracellular)
   Genes: ITPA
   Evidence: PMID 15652174, 16752921, 17095758

75. DTTP Nucleotidohydrolase (r0497), EC 3.6.1.39
   H2O + dTTP <-> H+ + Pi + dTDP  (extracellular)
   Genes: ENTPD3 or ENTPD1 or ENTPD8
   Evidence: PMID 1320895, 6097526, 6297538

76. DTDP Diphosphohydrolase (r0494), EC 3.6.1.5
   H2O + dTDP <-> H+ + Pi + dTMP  (extracellular)
   Genes: ENTPD3 or ENTPD1 or ENTPD8
   Evidence: PMID 15652174, 16752921, 17095758

Genes: NME6, ENSAMEG00000008022, NME7, NME5, ENSAMEG00000024318, ENSAMEG00000027305, ENSAMEG00000030063, AGXT2, TXNRD3, TXNRD1, UCK2, UCK1, NT5M, ENSAMEG00000002686, NT5C3B, NT5C3A, NT5C, NT5C1A, NT5E, NT5C2, CMPK1, CTPS2, CTPS1, CAD, RBAK, ACP3, ENTPD3, ENTPD4, ENTPD1, ENSAMEG00000003561, ENTPD2, ENTPD8, ENTPD5, NUDT14, ENPP3, ENPP1, FGGY, FN3K, FAM20B, FN3KRP, PKLR, ENSAMEG00000006015, ITPA, UPRT, DPYD, DPYSL2, DPYSL3, DPYS, PNP, DCK, AICDA, CDA, UPP1, ENSAMEG00000031187, APOBEC4, ENSAMEG00000002287, DTYMK, DUT, TYMS, UCKL1, UPB1, RRM1, TXN2, RRM2, RRM2B, ENSAMEG00000024346, TXN, TK1, TK2, RPUSD4, ENSAMEG00000031428